# Protein processing in endoplasmic reticulum - Methylocystis echinoides
KEGG pathway meci04141
Organism: Methylocystis echinoides (Prokaryotes > Bacteria > Alphaproteobacteria > Methylocystis)
Derived from the reference map by orthology, which does not show that the pathway is active here.
Only part of this genome's gene assignments is listed here.
Class: Genetic Information Processing > Folding, sorting and degradation

## Genes
- htpG (RVU70_14005): molecular chaperone HtpG [K04079]
- RVU70_01080: Hsp20/alpha crystallin family protein [K13993]
